MapMan bin: Nutrient uptake > metal homeostasis > copper > regulation
Species: Eucalyptus grandis
Database: MapMan bin assignment (PLAZA 5.0)
Identifier: 25.4.3.1
Parent bin: Nutrient uptake > metal homeostasis > copper
Child terms with annotated genes: Nutrient uptake > metal homeostasis > copper > regulation > copper homeostasis regulator (SPL7) (1); Nutrient uptake > metal homeostasis > copper > regulation > copper homeostasis co-regulator (KIN17) (1); Nutrient uptake > metal homeostasis > copper > regulation > bHLH-Ib-class iron/copper homeostasis regulator (2)

Nutrient uptake > metal homeostasis > copper > regulation > copper homeostasis regulator (SPL7) (1):
LOC104425381

Nutrient uptake > metal homeostasis > copper > regulation > copper homeostasis co-regulator (KIN17) (1):
LOC104438609

Nutrient uptake > metal homeostasis > copper > regulation > bHLH-Ib-class iron/copper homeostasis regulator (2):
- LOC104414395 (transcription factor ORG2)
- LOC104425363 (transcription factor ORG2)
